S-adenosyl-L-methionine biosynthesis in Bradyrhizobium stylosanthis

Class: Amino-acid biosynthesis. Proteins placed by automatic annotation (unreviewed entries).

Other members. Genes: FBZ96_103749 (A0A560DY30)
